Streptomycin biosynthesis - Enterobacter adelaidei
KEGG pathway eax00521
Organism: Enterobacter adelaidei (Prokaryotes > Bacteria > Enterobacteria > Enterobacter)
The steps and any description are KEGG's general ones. This genome's genes are matched to them by orthology.
Only part of this genome's gene assignments is listed here.
Class: Metabolism > Biosynthesis of other secondary metabolites

[dTDP-L-Rha biosynthesis, Glc-1P => dTDP-L-Rha (module M00793, complete in this genome)]
1. D-Glucose 1-phosphate => dTDP-glucose. dTTP + D-Glucose 1-phosphate <=> Diphosphate + dTDP-glucose (R02328, EC 2.7.7.24). Catalysed by glucose-1-phosphate thymidylyltransferase: rfbA (AAHF05_14410).
2. dTDP-glucose => dTDP-4-oxo-6-deoxy-D-glucose. dTDP-glucose <=> dTDP-4-oxo-6-deoxy-D-glucose + H2O (R06513, EC 4.2.1.46). Catalysed by dTDP-glucose 4,6-dehydratase: rfbB (AAHF05_14420).
3. dTDP-4-oxo-6-deoxy-D-glucose <=> dTDP-4-dehydro-beta-L-rhamnose (R06514, EC 5.1.3.13). Catalysed by dTDP-4-dehydrorhamnose 3,5-epimerase: rfbC (AAHF05_14400).
4. dTDP-4-dehydro-beta-L-rhamnose => dTDP-L-rhamnose. dTDP-L-rhamnose + NADP+ <=> dTDP-4-dehydro-beta-L-rhamnose + NADPH + H+ (R02777, EC 1.1.1.133). Catalysed by dTDP-4-dehydrorhamnose reductase: rfbD (AAHF05_14415).

[Further reactions]
* D-Glucose 1-phosphate <=> D-Glucose 6-phosphate (R08639, EC 5.4.2.2). Catalysed by phosphoglucomutase: pgm (AAHF05_06050).
* 1D-myo-Inositol 3-phosphate => myo-Inositol. 1D-myo-Inositol 3-phosphate + H2O <=> myo-Inositol + Orthophosphate (R01187, EC 3.1.3.25). Catalysed by myo-inositol-1(or 4)-monophosphatase: suhB (AAHF05_16780).
* myo-Inositol => 2,4,6/3,5-Pentahydroxycyclohexanone. myo-Inositol + NAD+ <=> 2,4,6/3,5-Pentahydroxycyclohexanone + NADH + H+ (R01183, EC 1.1.1.18). Catalysed by myo-inositol 2-dehydrogenase / D-chiro-inositol 1-dehydrogenase: iolG (AAHF05_16535).
* D-Glucose => D-Glucose 6-phosphate. ATP + D-Glucose <=> ADP + D-Glucose 6-phosphate (R00299, EC 2.7.1.2). Catalysed by glucokinase: glk (AAHF05_16055).

[Modules complete in this genome]
* dTDP-L-Rha biosynthesis, Glc-1P => dTDP-L-Rha (M00793)
